A KEGG organism pathway
Organism: Vibrio alfacsensis (Prokaryotes > Bacteria > other Gammaproteobacteria > Vibrio)
Projected from a reference pathway through KEGG orthologs, so not all of it need apply to this organism.

Reaction sequence 1:
1. Pyruvate => (S)-2-Acetolactate. (S)-2-Acetolactate + CO2 <=> 2 Pyruvate (R00226, EC 2.2.1.6). Catalysed by acetolactate synthase I/II/III large subunit: D1115_13440, D1115_15180; acetolactate synthase I/III small subunit: D1115_13435; acetolactate synthase II small subunit: D1115_15185.
2. (S)-2-Acetolactate <=> 3-Hydroxy-3-methyl-2-oxobutanoic acid (R05071, EC 1.1.1.86). Catalysed by ketol-acid reductoisomerase: D1115_15000.
3. 3-Hydroxy-3-methyl-2-oxobutanoic acid <=> (R)-2,3-Dihydroxy-3-methylbutanoate. (R)-2,3-Dihydroxy-3-methylbutanoate + NADP+ <=> 3-Hydroxy-3-methyl-2-oxobutanoic acid + NADPH + H+ (R04440, EC 1.1.1.86). Catalysed by ketol-acid reductoisomerase: D1115_15000.
  Alternative to steps 2-3: (S)-2-Acetolactate => (R)-2,3-Dihydroxy-3-methylbutanoate. (R)-2,3-Dihydroxy-3-methylbutanoate + NADP+ <=> (S)-2-Acetolactate + NADPH + H+ (R04439, EC 1.1.1.86). Catalysed by ketol-acid reductoisomerase: D1115_15000.
4. (R)-2,3-Dihydroxy-3-methylbutanoate => 3-Methyl-2-oxobutanoic acid. (R)-2,3-Dihydroxy-3-methylbutanoate <=> 3-Methyl-2-oxobutanoic acid + H2O (R04441, EC 4.2.1.9). Catalysed by dihydroxy-acid dehydratase: D1115_15195.
5. 3-Methyl-2-oxobutanoic acid => L-Valine. L-Valine + 2-Oxoglutarate <=> 3-Methyl-2-oxobutanoic acid + L-Glutamate (R01214, EC 2.6.1.42). Catalysed by branched-chain amino acid aminotransferase: ilvE (D1115_15190).
6. New starting compound: 2-Oxobutanoate => (S)-2-Aceto-2-hydroxybutanoate. Pyruvate + 2-Oxobutanoate <=> (S)-2-Aceto-2-hydroxybutanoate + CO2 (R08648, EC 2.2.1.6). Catalysed by acetolactate synthase I/II/III large subunit: D1115_13440, D1115_15180; acetolactate synthase I/III small subunit: D1115_13435; acetolactate synthase II small subunit: D1115_15185.
7. (S)-2-Aceto-2-hydroxybutanoate <=> (R)-3-Hydroxy-3-methyl-2-oxopentanoate (R05069, EC 1.1.1.86). Catalysed by ketol-acid reductoisomerase: D1115_15000.
8. (R)-3-Hydroxy-3-methyl-2-oxopentanoate <=> (R)-2,3-Dihydroxy-3-methylpentanoate. (R)-2,3-Dihydroxy-3-methylpentanoate + NADP+ <=> (R)-3-Hydroxy-3-methyl-2-oxopentanoate + NADPH + H+ (R05068, EC 1.1.1.86). Catalysed by ketol-acid reductoisomerase: D1115_15000.
9. (R)-2,3-Dihydroxy-3-methylpentanoate => (S)-3-Methyl-2-oxopentanoic acid. (R)-2,3-Dihydroxy-3-methylpentanoate <=> (S)-3-Methyl-2-oxopentanoic acid + H2O (R05070, EC 4.2.1.9). Catalysed by dihydroxy-acid dehydratase: D1115_15195.
10. (S)-3-Methyl-2-oxopentanoic acid => L-Isoleucine. L-Isoleucine + 2-Oxoglutarate <=> (S)-3-Methyl-2-oxopentanoic acid + L-Glutamate (R02199, EC 2.6.1.42). Catalysed by branched-chain amino acid aminotransferase: ilvE.

Reaction sequence 2:
1. 3-Methyl-2-oxobutanoic acid + Acetyl-CoA => alpha-Isopropylmalate. alpha-Isopropylmalate + CoA <=> Acetyl-CoA + 3-Methyl-2-oxobutanoic acid + H2O (R01213, EC 2.3.3.13). Catalysed by 2-isopropylmalate synthase: D1115_13475.
2. alpha-Isopropylmalate <=> (2R,3S)-3-Isopropylmalate. alpha-Isopropylmalate <=> 2-Isopropylmaleate + H2O (R03968, EC 4.2.1.33). Catalysed by 3-isopropylmalate/(R)-2-methylmalate dehydratase large subunit: leuC (D1115_13485); 3-isopropylmalate/(R)-2-methylmalate dehydratase small subunit: leuD (D1115_13490). Then: (2R,3S)-3-Isopropylmalate <=> 2-Isopropylmaleate + H2O (R04001, EC 4.2.1.33). Catalysed by 3-isopropylmalate/(R)-2-methylmalate dehydratase large subunit: leuC; 3-isopropylmalate/(R)-2-methylmalate dehydratase small subunit: leuD.
3. (2R,3S)-3-Isopropylmalate => 4-Methyl-2-oxopentanoate. (2R,3S)-3-Isopropylmalate + NAD+ <=> (2S)-2-Isopropyl-3-oxosuccinate + NADH + H+ (R04426, EC 1.1.1.85). Catalysed by 3-isopropylmalate dehydrogenase: leuB (D1115_13480). Then: 4-Methyl-2-oxopentanoate + CO2 <=> (2S)-2-Isopropyl-3-oxosuccinate (R01652). Non-enzymatic.

Reaction sequence 3 (genes listed for only part of it):
1. Pyruvate => (R)-2-Methylmalate. Reaction R07399. No gene is listed for this step.
2. (R)-2-Methylmalate => 2-Methylmaleate. (R)-2-Methylmalate <=> 2-Methylmaleate + H2O (R03896, EC 4.2.1.35). Catalysed by 3-isopropylmalate/(R)-2-methylmalate dehydratase large subunit: leuC; 3-isopropylmalate/(R)-2-methylmalate dehydratase small subunit: leuD.
3. 2-Methylmaleate => D-erythro-3-Methylmalate. 2-Methylmaleate + H2O <=> D-erythro-3-Methylmalate (R03898, EC 4.2.1.35). Catalysed by 3-isopropylmalate/(R)-2-methylmalate dehydratase large subunit: leuC; 3-isopropylmalate/(R)-2-methylmalate dehydratase small subunit: leuD.
4. D-erythro-3-Methylmalate => 2-Oxobutanoate. 2-Oxobutanoate + CO2 + NADH + H+ <=> D-erythro-3-Methylmalate + NAD+ (R00994, EC 1.1.1.85). Catalysed by 3-isopropylmalate dehydrogenase: leuB.

Further reactions:
  L-Threonine => 2-Oxobutanoate. L-Threonine <=> 2-Oxobutanoate + Ammonia (R00996, EC 4.3.1.19). Catalysed by threonine dehydratase: ilvA (D1115_15200).
  3-Methyl-2-oxobutanoic acid <=> L-Valine. L-Valine + Pyruvate <=> 3-Methyl-2-oxobutanoic acid + L-Alanine (R01215, EC 2.6.1.66). Catalysed by valine--pyruvate aminotransferase: D1115_00085; alanine-synthesizing transaminase: D1115_10635.
  L-Leucine <=> 4-Methyl-2-oxopentanoate. L-Leucine + 2-Oxoglutarate <=> 4-Methyl-2-oxopentanoate + L-Glutamate (R01090, EC 2.6.1.42). Catalysed by branched-chain amino acid aminotransferase: ilvE.

The pathway described above: Valine, leucine and isoleucine biosynthesis - Vibrio alfacsensis
KEGG pathway vaf00290
Class: Metabolism > Amino acid metabolism

Modules complete in this genome:
  Valine/isoleucine biosynthesis, pyruvate => valine / 2-oxobutanoate => isoleucine (M00019)
  Isoleucine biosynthesis, threonine => 2-oxobutanoate => isoleucine (M00570)
  Leucine biosynthesis, 2-oxoisovalerate => 2-oxoisocaproate (M00432)
